Organism: Durio zibethinus
Source: MapMan bin assignment (PLAZA 5.0)

Scaffold component GANP/SAC3 (4):
Duzib128G1699, Duzib106G1632, Duzib114G0378, Duzib212G0707

Component PCID2/Thp1 (1):
Duzib150G1454

Centrin component (3):
Duzib187G0456, Duzib264G1107, Duzib147G0217

Component DSS1/Sem1 (3):
Duzib068G0952, Duzib084G0774, Duzib205G0517

MapMan bin: RNA processing > messenger ribonucleoparticle (mRNP) export > TREX-2 mRNP trafficking complex
Identifier: 16.10.2
Parent bin: RNA processing > messenger ribonucleoparticle (mRNP) export
Child terms with annotated genes: RNA processing > messenger ribonucleoparticle (mRNP) export > TREX-2 mRNP trafficking complex > scaffold component GANP/SAC3 (4); RNA processing > messenger ribonucleoparticle (mRNP) export > TREX-2 mRNP trafficking complex > component PCID2/Thp1 (1); RNA processing > messenger ribonucleoparticle (mRNP) export > TREX-2 mRNP trafficking complex > centrin component CEN1/2 (3); RNA processing > messenger ribonucleoparticle (mRNP) export > TREX-2 mRNP trafficking complex > component DSS1/Sem1 (3)
